A KEGG organism pathway
Organism: Limosilactobacillus fermentum F-6 (Prokaryotes > Bacteria > Bacilli > Limosilactobacillus)
Projected from a reference pathway through KEGG orthologs, so not all of it need apply to this organism.

[Reaction sequence 1 (genes listed for only part of it)]
Step 1: 3-Phospho-D-glycerate => 3-Phosphonooxypyruvate. 3-Phospho-D-glycerate + NAD+ <=> 3-Phosphonooxypyruvate + NADH + H+ (R01513, EC 1.1.1.95). Catalysed by D-3-phosphoglycerate dehydrogenase / 2-oxoglutarate reductase: LBFF_0940, LBFF_0795, LBFF_1989.
Step 2: 3-Phosphonooxypyruvate => O-Phospho-L-serine. O-Phospho-L-serine + 2-Oxoglutarate <=> 3-Phosphonooxypyruvate + L-Glutamate (R04173, EC 2.6.1.52). Catalysed by phosphoserine aminotransferase: LBFF_0794.
Step 3: O-Phospho-L-serine => L-Serine. Reaction R00582. No gene is listed for this step.

[Further reactions]
  Glycine => L-Serine. 5,10-Methylenetetrahydrofolate + Glycine + H2O <=> Tetrahydrofolate + L-Serine (R00945, EC 2.1.2.1). Catalysed by glycine hydroxymethyltransferase: glyA (LBFF_0470).
  2-Phospho-D-glycerate <=> Phosphoenolpyruvate. 2-Phospho-D-glycerate <=> Phosphoenolpyruvate + H2O (R00658, EC 4.2.1.11). Catalysed by enolase 1/2/3: eno (LBFF_0405).
  Acetate <=> Acetyl phosphate. ATP + Acetate <=> ADP + Acetyl phosphate (R00315, EC 2.7.2.1). Catalysed by acetate kinase: LBFF_0568.
  Acetyl phosphate <=> Acetyl-CoA. Acetyl-CoA + Orthophosphate <=> CoA + Acetyl phosphate (R00230, EC 2.3.1.8). Catalysed by phosphate acetyltransferase: eutD (LBFF_0413).
  L-Serine => 5,10-Methylenetetrahydromethanopterin. L-Serine + 5,6,7,8-Tetrahydromethanopterin <=> 5,10-Methylenetetrahydromethanopterin + Glycine + H2O (R09099, EC 2.1.2.1). Catalysed by glycine hydroxymethyltransferase: glyA.
  2-Phospho-D-glycerate <=> 3-Phospho-D-glycerate (R01518, EC 5.4.2.11). Catalysed by 2,3-bisphosphoglycerate-dependent phosphoglycerate mutase: LBFF_0271, LBFF_0140.

The pathway described above: Methane metabolism - Limosilactobacillus fermentum F-6
KEGG pathway lff00680
Class: Metabolism > Energy metabolism
